Organism: Megamonas hypermegale. Proteins placed by automatic annotation (unreviewed entries).

Member. Genes: hypF (SAMEA4364220_01852, A0A239U2V5)
  C-terminal L-cysteinyl-[HypE protein] + carbamoyl phosphate + ATP + H2O = C-terminal S-carboxamide-L-cysteinyl-[HypE protein] + AMP + phosphate + diphosphate + H(+) [RHEA:55636]

Pathway: [NiFe] hydrogenase maturation (protein modification) in Megamonas hypermegale.
